S-adenosyl-L-methionine biosynthesis in Amblyomma parvum

Class: Amino-acid biosynthesis. Proteins placed by automatic annotation (unreviewed entries).

Sub-pathway: S-adenosyl-L-methionine from L-methionine
Step 1 of 1: methionine adenosyltransferase (EC 2.5.1.6). Genes: A0A023FZK9
  L-methionine + ATP + H2O = S-adenosyl-L-methionine + phosphate + diphosphate [RHEA:21080]

Not placed at a step:
Other members. Genes: A0A023FRT4
